Glycine biosynthesis in Chryseobacterium elymi

Class: Amino-acid biosynthesis. Proteins placed by automatic annotation (unreviewed entries).

Sub-pathway: glycine from L-serine
Step 1 of 1: glycine hydroxymethyltransferase (EC 2.1.2.1). Genes: glyA (DRF60_04685, A0A3D9DNX9)
  (6R)-5,10-methylene-5,6,7,8-tetrahydrofolate + glycine + H2O = (6S)-5,6,7,8-tetrahydrofolate + L-serine [RHEA:15481]
